Peptidoglycan recycling in Swaminathania salitolerans

Class: Cell wall biogenesis. Proteins placed by automatic annotation (unreviewed entries).

Member: anhydro-N-acetylmuramic acid kinase (EC 2.7.1.170). Genes: anmK (SSA02_02620, A0A511BL74)
  1,6-anhydro-N-acetyl-beta-muramate + ATP + H2O = N-acetyl-D-muramate 6-phosphate + ADP + H(+) [RHEA:24952]
